EMBL GEMs Mycobacterium gordonae DSM 44160: Histidine metabolism
Organism: Mycobacterium gordonae DSM 44160
10 reactions and 14 genes.
The model file names no subsystems; reactions are grouped by the subsystem or pathway that their identifiers have in BiGG, VMH, KEGG or MetaCyc, so a group may be only a fragment of its pathway.

1. Phosphoribosylpyrophosphate synthetase, EC 2.7.6.1
   ATP + Alpha-D-Ribose 5-phosphate <-> AMP + H+ + 5-Phospho-alpha-D-ribose 1-diphosphate  (cytosol)
   Genes: WP_065132161.1 or WP_065133994.1

2. ATP phosphoribosyltransferase, EC 2.4.2.17
   ATP + 5-Phospho-alpha-D-ribose 1-diphosphate -> Diphosphate + 1-(5-Phosphoribosyl)-ATP  (cytosol)
   Genes: WP_065132847.1

3. Phosphoribosyl-ATP pyrophosphatase, EC 3.6.1.31
   H2O + 1-(5-Phosphoribosyl)-ATP -> H+ + Diphosphate + 1-(5-Phosphoribosyl)-AMP  (cytosol)
   Genes: WP_065132862.1

4. Phosphoribosyl-AMP cyclohydrolase, EC 3.5.4.19
   H2O + 1-(5-Phosphoribosyl)-AMP -> 1-(5-Phosphoribosyl)-5-[(5-phosphoribosylamino)methylideneamino]imidazole-4-carboxamide  (cytosol)
   Genes: WP_069434747.1

5. 1-(5-phosphoribosyl)-5-[(5-phosphoribosylamino)methylideneamino)imidazole-4-carboxamide isomerase, EC 5.3.1.16
   1-(5-Phosphoribosyl)-5-[(5-phosphoribosylamino)methylideneamino]imidazole-4-carboxamide <-> 5-[(5-phospho-1-deoxyribulos-1-ylamino)methylideneamino]-1-(5-phosphoribosyl)imidazole-4-carboxamide  (cytosol)
   Genes: WP_065132354.1

6. Imidazole-glycerol-3-phosphate synthase, EC 4.1.3.-
   L-Glutamine + 5-[(5-phospho-1-deoxyribulos-1-ylamino)methylideneamino]-1-(5-phosphoribosyl)imidazole-4-carboxamide -> 5-Amino-1-(5-Phospho-D-ribosyl)imidazole-4-carboxamide + D-erythro-1-(Imidazol-4-yl)glycerol 3-phosphate + L-Glutamate + H+  (cytosol)
   Genes: WP_065132352.1

7. Imidazoleglycerol-phosphate dehydratase, EC 4.2.1.19
   D-erythro-1-(Imidazol-4-yl)glycerol 3-phosphate -> H2O + 3-(Imidazol-4-yl)-2-oxopropyl phosphate  (cytosol)
   Genes: WP_065132356.1

8. Histidinol-phosphate transaminase, EC 2.6.1.9
   L-Glutamate + 3-(Imidazol-4-yl)-2-oxopropyl phosphate -> 2-Oxoglutarate + L-Histidinol phosphate  (cytosol)
   Genes: WP_069433896.1 or WP_069434259.1 or WP_069434749.1

9. Histidinol-phosphatase, EC 3.1.3.15
   H2O + L-Histidinol phosphate -> L-Histidinol + Phosphate  (cytosol)
   Genes: WP_069433741.1 or WP_085087813.1

10. Histidinol dehydrogenase, EC 1.1.1.23
   H2O + L-Histidinol + 2 NAD+ -> 3 H+ + L-Histidine + 2 NADH  (cytosol)
   Genes: WP_065132358.1